Organism: Geotrichum candidum. Proteins placed by automatic annotation (unreviewed entries).

Sub-pathway: L-tryptophan from chorismate
Step 4 of 5: indole-3-glycerol-phosphate synthase (EC 4.1.1.48); anthranilate synthase (EC 4.1.3.27). Genes: BN980_GECA04s06434g (A0A0J9X7T3)
  1-(2-carboxyphenylamino)-1-deoxy-D-ribulose 5-phosphate + H(+) = (1S,2R)-1-C-(indol-3-yl)glycerol 3-phosphate + CO2 + H2O [RHEA:23476]
  chorismate + L-glutamine = anthranilate + pyruvate + L-glutamate + H(+) [RHEA:21732]
Step 5 of 5: tryptophan synthase (EC 4.2.1.20). Genes: BN980_GECA15s00802g (A0A0J9XGF5)
  (1S,2R)-1-C-(indol-3-yl)glycerol 3-phosphate + L-serine = D-glyceraldehyde 3-phosphate + L-tryptophan + H2O [RHEA:10532]

Not placed at a step:
Other members. Genes: BN980_GECA12s01539g (A0A0J9XER7), BN980_GECA12s01748g (A0A0J9XFT7)

Pathway: L-tryptophan biosynthesis (amino-acid biosynthesis) in Geotrichum candidum.
